Protein ubiquitination in Aplosporella prunicola CBS 121167

Class: Protein modification. Proteins placed by automatic annotation (unreviewed entries).

Other members. Genes: K452DRAFT_362154 (A0A6A6B166), K452DRAFT_299450 (A0A6A6B8Z4), K452DRAFT_230424 (A0A6A6B987), K452DRAFT_310368 (A0A6A6B9M3), K452DRAFT_229302 (A0A6A6BC40), K452DRAFT_286791 (A0A6A6BFN0), K452DRAFT_297659 (A0A6A6BG25), K452DRAFT_317096 (A0A6A6BHJ7), K452DRAFT_225432 (A0A6A6BI34), K452DRAFT_317826 (A0A6A6BI55), K452DRAFT_269747 (A0A6A6BIH6), K452DRAFT_246790 (A0A6A6BJM9), K452DRAFT_295473 (A0A6A6BLB1), K452DRAFT_325763 (A0A6A6BM10), K452DRAFT_219925 (A0A6A6BQ46), K452DRAFT_240900 (A0A6A6BTJ1), K452DRAFT_348186 (A0A6A6BTT5)
